Organism: Zostera marina
Source: ZmarinaCyc enzyme list, placed on PMN pathways by enzyme name (computationally predicted pathway/genome database)

Reaction steps:
1. L-tyrosine + 2-oxoglutarate <=> 3-(4-hydroxyphenyl)pyruvate + L-glutamate (EC 2.6.1.1, 2.6.1.57, 2.6.1.5, 2.6.1.27)
   enzyme: tyrosine aminotransferase, encoded by Zosma19g00360, Zosma05g07340, Zosma02g13200, Zosma297g00020
2. geranyl diphosphate + 7 3-methylbut-3-en-1-yl diphosphate => all-trans-nonaprenyl diphosphate + 7 diphosphate (EC 2.5.1.84)
   enzyme: solanesyl diphosphate synthase, encoded by Zosma03g01470, Zosma01g06520
3. 3-(4-hydroxyphenyl)pyruvate + dioxygen => CO2 + homogentisate (EC 1.13.11.27)
   enzyme: 4-hydroxyphenylpyruvate dioxygenase, encoded by Zosma06g18900
4. all-trans-nonaprenyl diphosphate + homogentisate + H+ => 2-methyl-6-all-trans-nonaprenyl-1,4-benzoquinol + CO2 + diphosphate (EC 2.5.1.117)
   enzyme: homogentisate solanyltransferase, encoded by Zosma02g06610, Zosma469g00040, Zosma06g23230, Zosma01g27240
5. S-adenosyl-L-methionine + 2-methyl-6-all-trans-nonaprenyl-1,4-benzoquinol => plastoquinol-9 + S-adenosyl-L-homocysteine + H+ (EC 2.1.1.295)
   enzyme: 2-methyl-6-solanyl-1,4-benzoquinone methyltransferase, encoded by Zosma06g25920

Genes (12): Zosma19g00360, Zosma05g07340, Zosma02g13200, Zosma297g00020, Zosma03g01470, Zosma01g06520, Zosma06g18900, Zosma02g06610, Zosma469g00040, Zosma06g23230, Zosma01g27240, Zosma06g25920

The pathway described above is: superpathway of plastoquinol biosynthesis

Identifier: PWY-5864
Synonyms: superpathway of plastoquinone biosynthesis
Pathway class: Plastoquinol Biosynthesis
Sub-pathways: 4-hydroxyphenylpyruvate biosynthesis; nonaprenyl diphosphate biosynthesis I; plastoquinol-9 biosynthesis I
Linked pathways: L-tyrosine -> L-tyrosine Biosynthesis; geranyl diphosphate -> geranyl diphosphate biosynthesis; (2E,6E)-farnesyl diphosphate -> trans, trans-farnesyl diphosphate biosynthesis; chorismate -> chorismate biosynthesis I
Evidence in the reference record: computational

Summary (from the reference record of this pathway):
Plastoquinone, like ubiquinone, is a benzoquinone electron carrier. Plastoquinone is a member of the photosynthetic electron transport chain and is also a cofactor involved in the desaturation of phytoene in the synthesis of carotenoid, a photosynthetic pigment. It is found in higher plants, cyanobacteria and red, brown and green algae. Plastoquinone was isolated originally in in 1946 from alfalfa, but wasn't identified at the time. It was rediscovered in 1959 and its structure described in the same year (see [PMID 7022156]). The committed step in plastoquinone biosynthesis is condensation of homogentisate (providing the aromatic head) and solanesyl pyrophosphate (providing the hydrophobic prenyl tail). An analogous reaction is found in the pathway for vitamin E biosynthesis. There is some indication that the pathway for plastoquinone biosynthesis in cyanobacteria may be different than that of plants. Inactivation of the cyanobacterial 4-hydroxyphenylpyruvate dioxygenase, which catalyzes the conversion of p-hydroxyphenylpyruvate to homogentisate, while abolishing tocopherol biosynthesis, had no effect on the synthesis of plastoquinone [PMID 12123828]. This finding suggests that plastoquinone may be synthesized in cyanobacteria by a different pathway. However, such an alternative pathway has not been described.
